Pentose and glucuronate interconversion in Prosthecobacter debontii

Class: Carbohydrate metabolism. Proteins placed by automatic annotation (unreviewed entries).

Member: glucuronate isomerase (EC 5.3.1.12). Genes: uxaC (SAMN02745166_01720, A0A1T4XN80)
  D-glucuronate = D-fructuronate [RHEA:13049]
  aldehydo-D-galacturonate = keto-D-tagaturonate [RHEA:27702]
